L-threonine degradation via oxydo-reductase pathway in Aeromonas molluscorum 848

Class: Amino-acid degradation. Proteins placed by automatic annotation (unreviewed entries).

Sub-pathway: glycine from L-threonine
Step 1 of 2: L-threonine 3-dehydrogenase (EC 1.1.1.103). Genes: tdh (G113_10669, R1F5S2)
  L-threonine + NAD(+) = (2S)-2-amino-3-oxobutanoate + NADH + H(+) [RHEA:13161]
Step 2 of 2: glycine C-acetyltransferase (EC 2.3.1.29). Genes: kbl (G113_10664, R1H3D4)
  glycine + acetyl-CoA = (2S)-2-amino-3-oxobutanoate + CoA [RHEA:20736]
